2666183.42 (emmamglass/ProbioticsAndWomensHealth): Glutathione metabolism
Organism: Pseudomonas juntendi
11 reactions and 15 genes.
The model file names no subsystems; reactions are grouped by the subsystem or pathway that their identifiers have in BiGG, VMH, KEGG or MetaCyc, so a group may be only a fragment of its pathway.
Identifiers like ppuh:B479_17020 are KEGG genes, often of other species, which seem to stand in for this genome's matching genes.

reaction | equation | compartment | EC | gene rule | PMID
Isocitrate Dehydrogenase (Nadp+) | NADP + Isocitrate → NADPH + CO2 + 2-Oxoglutarate | cytosol | 1.1.1.42 | ppuh:B479_17020 or ppt:PPS_3422 | -
(5-Glutamyl)-peptide:amino-acid 5-glutamyltransferase | R-S-Glutathione + H2O ⇌ R-S-Cysteinylglycine + L-Glutamate | cytosol | 2.3.2.2 | pput:L483_27790 or ppj:RK21_01620 | -
Glutathione Gamma-Glutamylaminopeptidase | H2O + GSH ⇌ L-Glutamate + Cys-Gly | cytosol | 2.3.2.2, 3.4.19.13 | pput:L483_27790 or ppj:RK21_01620 | -
Gamma-Glutamylcysteine Synthetase | ATP + L-Glutamate + L-Cysteine → ADP + Phosphate + H+ + gamma-Glutamylcysteine | cytosol | 6.3.2.2 | fre:Franean1_2292 or ppb:PPUBIRD1_0269 | -
Glutathione Synthase | gamma-Glutamylcysteine + ATP + Glycine → ADP + Phosphate + GSH + H+ | cytosol | 6.3.2.3 | psec:CCOS191_0496 | -
GLUTATHIONE PEROXIDASE 6 | H2O2 + 2 GSH → 2 H2O + Oxidized glutathione | cytosol | 1.11.1.9 | ppb:PPUBIRD1_3931 or ppb:PPUBIRD1_0822 or ppuh:B479_07305 | -
Glutathione Reductase (Nadph) | NADPH + H+ + Oxidized glutathione ⇌ NADP + 2 GSH | cytosol | 1.6.4.2, 1.8.1.7 | ppuh:B479_16440 | -
Glutathione:L-Amino-Acid 5-Glutamyltransferase | L-Amino acid + GSH ⇌ (5-L-Glutamyl)-L-amino acid + Cys-Gly | cytosol | 2.3.2.2 | pput:L483_27790 or ppj:RK21_01620 | -
L-cysteinylglycine dipeptidase | H2O + Cys-Gly ⇌ Glycine + L-Cysteine | cytosol | 3.4.11.1, 3.4.11.2, 3.4.11.23 | ppi:YSA_07045 or pmon:X969_06050 or colw:A3Q33_03415 | -
Cytosol Aminopeptidase | H2O + R-S-Cysteinylglycine ⇌ R-S-Alanine + Glycine | cytosol | 3.4.11.1, 3.4.11.2, 3.4.11.23 | ppi:YSA_07045 or pmon:X969_06050 or colw:A3Q33_03415 | -
S-adenosylmethioninamine:cadaverine 3-aminopropyltransferase | Cadaverine + S-Adenosylmethioninamine ⇌ Aminopropylcadaverine + H+ + 5-Methylthioadenosine | cytosol | 2.5.1.16 | enm:EBS_0672 | -

Genes: ppuh:B479_17020, ppt:PPS_3422, ppb:PPUBIRD1_3931, ppb:PPUBIRD1_0822, ppuh:B479_07305, pput:L483_27790, ppj:RK21_01620, enm:EBS_0672, psec:CCOS191_0496, ppi:YSA_07045, pmon:X969_06050, colw:A3Q33_03415, fre:Franean1_2292, ppb:PPUBIRD1_0269, ppuh:B479_16440